Pyridoxal 5'-phosphate salvage in Neomesorhizobium albiziae

Class: Cofactor metabolism. Proteins placed by automatic annotation (unreviewed entries).

Sub-pathway: pyridoxal 5'-phosphate from pyridoxine 5'-phosphate
Step 1 of 1: pyridoxal 5'-phosphate synthase (EC 1.4.3.5). Genes: pdxH (SAMN04488498_12091, A0A1I4DYE3)
  pyridoxine 5'-phosphate + O2 = pyridoxal 5'-phosphate + H2O2 [RHEA:15149]
  pyridoxamine 5'-phosphate + O2 + H2O = pyridoxal 5'-phosphate + H2O2 + NH4(+) [RHEA:15817]
